EMBL GEMs Spongiibacterium flavum DSM 22638: Reactions with no subsystem
Organism: Spongiibacterium flavum DSM 22638
21 reactions and 14 genes.

reaction | equation | compartment | EC | gene rule | PMID
ALCD3: Alcohol dehydrogenase (propanol) | NAD+ + 1-Propanol <=> H+ + NADH + Propanal | cytosol | 1.1.1.202 | WP_073181202.1 | -
CYSS2 | O-Acetyl-L-serine + Thiosulfate => Acetate + S-Sulfo-L-cysteine | cytosol | 2.5.1.47 | WP_073176775.1 | -
SCYSSL_1: SCYSSL | 2 Reduced glutathione + S-Sulfo-L-cysteine <=> L-Cysteine + Oxidized glutathione + H+ + Sulfite | cytosol | - | - | -
SHSL1_1: O succinylhomoserine lyase  L cysteine | L-Cysteine + O-Succinyl-L-homoserine => H+ + Succinate + L Cystathionine | cytosol | - | - | -
CYSTGL_1: Cystathionine g lyase | H2O + L Cystathionine => 2-Oxobutanoate + L-Cysteine + Ammonium | cytosol | - | WP_073178259.1 | -
Growth: Biomass reaction | 0.000215957 10-Formyltetrahydrofolate + 0.497466 L-Alanine + 0.000215957 S-Adenosyl-L-methionine + 0.286451 L-Arginine + 0.233442 L-Asparagine + 0.233442 L-Aspartate + 52.4155 ATP + 0.00504062 Calcium + 0.00504062 Chloride + 0.000557809 CoA + 9.68419e-05 Co2+ + 0.129292 CTP + 0.000686609 Cu2+ + 0.0886878 L-Cysteine + 0.0253397 DATP + 0.0261638 DCTP + 0.0261638 DGTP + 0.0253397 DTTP + 0.000215957 FAD + 0.00650293 Fe2+ + 0.00756142 Fe3+ + 0.254849 L-Glutamine + 0.254849 L-Glutamate + 0.59329 Glycine + 0.208303 GTP + 47.0666 H2O + 0.0917461 L-Histidine + 0.281354 L-Isoleucine + 0.189029 Potassium + 0.436303 L-Leucine + 0.332324 L-Lysine + 0.148832 L-Methionine + 0.00840103 Magnesium + 0.000215957 5,10-Methylenetetrahydrofolate + 0.000669178 Mn2+ + 9.68419e-05 Menaquinol 8 + 0.00177318 NAD+ + 0.000432883 NADP+ + 0.179414 L-Phenylalanine + 0.214074 L-Proline + 0.000215957 Pyridoxal 5'-phosphate + 0.000215957 Riboflavin + 0.208977 L-Serine + 0.004201 Sulfate + 0.000215957 5,6,7,8-Tetrahydrofolate + 0.000215957 Thiamine diphosphate + 0.245675 L-Threonine + 0.0550478 L-Tryptophan + 0.133541 L-Tyrosine + 0.0968419 Undecaprenyl-diphospho-N-acetylmuramoyl-(N-acetylglucosamine)-L-ala-D-glu-meso-2,6-diaminopimeloyl-D-ala-D-ala + 0.139553 UTP + 0.409798 L-Valine + 0.000330231 Zinc => 52.2462 ADP + 52.2462 H+ + 52.242 Phosphate + 0.749462 Diphosphate | cytosol | - | - | -
CYSTL_1: Cystathionine b lyase | H2O + L Cystathionine => L-Homocysteine + Ammonium + Pyruvate | cytosol | - | WP_073176912.1 | -
CYSTS_2: Cystathionine b synthase | L-Homocysteine + L-Serine => H2O + L Cystathionine | cytosol | - | - | -
CYSTAi: Cysteine transaminase irreversible | L-Glutamate + Mercaptopyruvate => 2-Oxoglutarate + L-Cysteine | cytosol | 2.6.1.3 | - | -
ECOAH5_2: 3 hydroxyacyl CoA dehydratase  3 hydroxydodecanoyl CoA | (S)-3-Hydroxydodecanoyl-CoA <=> H2O + Trans Dodec 2 enoyl CoA | cytosol | - | - | -
GTHPe_1: Glutathione peroxidase | Oxidized glutathione + 2 H2O <=> 2 Reduced glutathione + Hydrogen peroxide | extracellular space | - | WP_073181675.1 | -
HACD1_2: 3 hydroxyacyl CoA dehydrogenase  acetoacetyl CoA | Acetoacetyl-CoA + H+ + NADH <=> NAD+ + S 3 Hydroxybutyryl CoA | cytosol | - | WP_073176235.1 or WP_073176371.1 | -
ECOAH1_2: 3 hydroxyacyl CoA dehydratase  3 hydroxybutanoyl CoA | S 3 Hydroxybutyryl CoA <=> Crotonoyl-CoA + H2O | cytosol | - | - | -
HMGCOASi: Hydroxymethylglutaryl CoA synthase (ir) | Acetoacetyl-CoA + Acetyl-CoA + H2O => CoA + H+ + Hydroxymethylglutaryl CoA | cytosol | 2.3.3.10 | - | -
HMGCOARi: Hydroxymethylglutaryl CoA reductase (ir) | 2 H+ + 2 NADPH + Hydroxymethylglutaryl CoA => CoA + 2 NADP+ + R Mevalonate | cytosol | 1.1.1.34 | WP_073177665.1 | -
ICH: IMP cyclohydrolase | 5-Formamido-1-(5-phospho-D-ribosyl)imidazole-4-carboxamide => H2O + IMP | cytosol | 3.5.4.10 | WP_073177640.1 | -
KARA1i: Acetohydroxy acid isomeroreductase | (S)-2-Acetolactate + H+ + NADPH => (R)-2,3-Dihydroxy-3-methylbutanoate + NADP+ | cytosol | 1.1.1.86 | WP_073176476.1 | -
PGK_1: Phosphoglycerate kinase | 3-Phospho-D-glyceroyl phosphate + ADP <=> 3-Phospho-D-glycerate + ATP | cytosol | - | WP_073178678.1 | -
PGM_1: Phosphoglycerate mutase | 3-Phospho-D-glycerate <=> D-Glycerate 2-phosphate | cytosol | 5.4.2.12 | WP_073180634.1 | -
PPGKr | D-Glucose 6-phosphate + H2O => D-Glucose + Phosphate | cytosol | 3.1.3.9 | WP_073180748.1 | -
XYLI2i: Xylose isomerase | D-Fructose => D-Glucose | cytosol | 5.3.1.5 | WP_073182059.1 | -

Genes: WP_073181202.1, WP_073176775.1, WP_073178259.1, WP_073176912.1, WP_073181675.1, WP_073176235.1, WP_073176371.1, WP_073177665.1, WP_073177640.1, WP_073176476.1, WP_073178678.1, WP_073180634.1, WP_073180748.1, WP_073182059.1